Organism: Parapedobacter koreensis. Proteins placed by automatic annotation (unreviewed entries).

Sub-pathway: sirohydrochlorin from precorrin-2
Step 1 of 1: precorrin-2 dehydrogenase (EC 1.3.1.76). Genes: SAMN05421740_103664 (A0A1H7MX38)
  precorrin-2 + NAD(+) = sirohydrochlorin + NADH + 2 H(+) [RHEA:15613]

Pathway: siroheme biosynthesis (porphyrin-containing compound metabolism) in Parapedobacter koreensis.
